Pyruvate metabolism in Actinobaculum suis DSM 20639
Subsystem of EMBL GEMs Actinobaculum suis DSM 20639, a genome-scale metabolic model of Actinobaculum suis DSM 20639. It holds 8 reactions and 7 genes.
The model file names no subsystems; reactions are grouped by the subsystem or pathway that their identifiers have in BiGG, VMH, KEGG or MetaCyc, so a group may be only a fragment of its pathway.

1. Acetate kinase (ACKr), EC 2.7.2.15
   Acetate + ATP <-> Acetyl phosphate + ADP  (cytosol)
   Genes: WP_049618899.1

2. Phosphotransacetylase (PTAr), EC 2.3.1.8
   Acetyl-CoA + Phosphate <-> Acetyl phosphate + CoA  (cytosol)
   Genes: WP_074661284.1

3. Lactate racemase (LacR), EC 5.1.2.1
   L-Lactate <-> D-Lactate  (cytosol)

4. D-Lactaldehyde NAD+ oxidoreductase (glutathione-formylating) (LALDO)
   Reduced glutathione + D-Lactaldehyde + NAD+ <-> H+ + (R)-S-Lactoylglutathione + NADH  (cytosol)

5. Oxaloacetate decarboxylase (OAADC), EC 4.1.1.3
   H+ + Oxaloacetate -> CO2 + Pyruvate  (cytosol)
   Genes: WP_049619090.1

6. Pyruvate formate lyase (PFL), EC 2.3.1.54
   CoA + Pyruvate -> Acetyl-CoA + Formate  (cytosol)
   Genes: WP_074661278.1 or (WP_049618898.1 and WP_074661278.1)

7. Alcohol dehydrogenase  reverse rxn  acetaldehyde   ethanol (ALCD2ir), EC 1.1.1.71
   Acetaldehyde + H+ + NADH -> Ethanol + NAD+  (cytosol)
   Genes: WP_074663410.1

8. Alcohol dehydrogenase (ethanol) (ALCD2x), EC 1.1.1.71
   Ethanol + NAD+ <-> Acetaldehyde + H+ + NADH  (cytosol)
   Genes: WP_049619993.1 or WP_074663410.1

Genes: WP_049618899.1, WP_074663410.1, WP_049619993.1, WP_049619090.1, WP_074661278.1, WP_049618898.1, WP_074661284.1